# Phytohormone action > cytokinin > perception and signal transduction > A-type ARR response negative regulator

Organism: Aegilops tauschii
Source: MapMan bin assignment (PLAZA 5.0)

Genes assigned to this bin (4):
- AET3Gv21140800
- AET2Gv21206700
- AET2Gv20844600
- AET5Gv20355700

Identifier: 11.4.2.5
Parent bin: Phytohormone action > cytokinin > perception and signal transduction
